MapMan bin: Cell cycle organisation > germline development > male germ cell division > transcription factor (DUO1)
Species: Pisum sativum
Database: MapMan bin assignment (PLAZA 5.0)
Identifier: 13.7.1.1
Parent bin: Cell cycle organisation > germline development > male germ cell division

Genes assigned to this bin (1):
- Psat4g226000
